# DNA damage response > nucleotide excision repair (NER) > multi-functional TFIIh complex > CAK kinase module > regulatory subunit CYCH

Organism: Cucumis sativus
Source: MapMan bin assignment (MapMan store resource 536)

Genes assigned to this bin (1):
- csav3_6g042870

Identifier: 14.6.3.1.3
Parent bin: DNA damage response > nucleotide excision repair (NER) > multi-functional TFIIh complex > CAK kinase module
